A KEGG organism pathway
Organism: Poecilia mexicana (shortfin molly) (Eukaryotes > Animals > Fishes > other Teleostei)
Projected from a reference pathway through KEGG orthologs, so not all of it need apply to this organism.

## Interactions and regulation (reference wiring, genes placed by orthology)
- Key: -> activation, -| inhibition, => induced expression, =| repressed expression, --- binding, -+- dissociation, ..> indirect effect, -/- lost interaction, ... state change.
- tnfb -> 106910306 [TNFRSF14] group (106910306 [TNFRSF14], 106913360 [TNFRSF14], 106924493 [TNFRSF14], 106924494 [TNFRSF14])
- 106910306 [TNFRSF14] group -> traf2b/106917048 [TRAF2]/106930528 [TRAF2]
- traf2b/106917048 [TRAF2]/106930528 [TRAF2] ..> ikbkb group (ikbkb, ikbkg, 106915153 [IKBKA], 106915993 [IKBKA]) (phosphorylation)
- ikbkb group -> nfkbiaa/nfkbiab (phosphorylation)
- tnfsf14a/106922024 [TNFSF14]/106932483 [TNFSF14] -> 106910306 [TNFRSF14] group
- the complex of itga5/106925041 [ITGA5] + itgb3b/106927715 [ITGB3] -> src
- src -> syk
- syk -> card9
- card9 -> irf3/106907697 [IRF3]
- tlr18/tlr2 -> myd88
- myd88 -> the complex of irak4 + irak1 + traf6
- the complex of irak4 + irak1 + traf6 -> 106915153 [IKBKA]/106915993 [IKBKA]; the complex of tab1/tab2 + 106921645 [MAP3K7]
- the complex of tab1/tab2 + 106921645 [MAP3K7] -> ikbkb group
- 106915153 [IKBKA]/106915993 [IKBKA] -> irf7
- irf7 => 106921383 [IFNA] group (106921383 [IFNA], 106921384 [IFNA], 106921385 [IFNA], 106921387 [IFNA], 106921388 [IFNA], 106925204 [IFNA])
- nfkb1/rela => birc2; nfkb1; rela
- 106911935 [C3] group (106911935 [C3], 106922023 [C3], 106922060 [C3], 106922061 [C3], 106922062 [C3], 106928488 [C3]) --- c5; cfp
- tlr3 -> ticam1/106916463 [TRIF]
- ticam1/106916463 [TRIF] -> the complex of irak4 + irak1 + traf6
- nfkb1/rela => 106907688 [IL1B]; tnfa; il12a group (il12a, il12ba, il12bb, il12b2, 106925686 [IL12A])
- ifih1 -> mavs
- mavs -> the complex of irak4 + irak1 + traf6; traf3
- traf3 -> the complex of ikbke + tbk1
- the complex of ikbke + tbk1 -> irf3/irf7/106907697 [IRF3] (phosphorylation)
- irf3/irf7/106907697 [IRF3] => 106921383 [IFNA] group
- cgasa/106923428 [CGAS] -> Cyclic GMP-AMP
- Cyclic GMP-AMP -> sting1
- sting1 --- tbk1
- tbk1 -> irf3/irf7/106907697 [IRF3]
- 106933429 [EIF2AK2] -> eif2s1b (phosphorylation)
- ppp1cb group (ppp1cb, ppp1cab, ppp1cc, ppp1caa, 106907457 [PPP1C], 106931920 [PPP1C]) -| eif2s1b (dephosphorylation)
- 106921383 [IFNA] group -> 106904584 [IFNAR2]/106904588 [IFNAR2]
- 106904584 [IFNAR2]/106904588 [IFNAR2] --- jak1/tyk2
- jak1/tyk2 -> stat1a group (stat1a, stat2, 106907676 [STAT1], 106909628 [STAT2]) (phosphorylation)
- stat1a group => 106933429 [EIF2AK2]
- ifngr1/ifngr1l --- jak1/jak2a/jak2b
- jak1/jak2a/jak2b -> stat1a/106907676 [STAT1] (phosphorylation)
- stat1a/106907676 [STAT1] => 106933429 [EIF2AK2]
- socs3a/socs3b -| jak1/tyk2
- irf9 --- stat1a group
- the complex of tap1/tap2a/tap2t + 106911032 [TAPBP] --- the complex of pdia3/106916137 [PDIA3] + calr3b/106932226 [CALR]
- the complex of pdia3/106916137 [PDIA3] + calr3b/106932226 [CALR] --- 106909533 [MHC1] group (106909533 [MHC1], 106911450 [MHC1], 106911451 [MHC1], 106911452 [MHC1], 106912044 [MHC1], 106912079 [MHC1], 106912684 [MHC1], 106913258 [MHC1], 106913259 [MHC1], 106919504 [MHC1], 106929973 [MHC1], 106929982 [MHC1], 106934274 [MHC1])
- 106909533 [MHC1] group --- b2m/106931933 [B2M]
- cd74a --- 106903618 [MHC2] group (106903618 [MHC2], 106903619 [MHC2], 106908749 [MHC2], 106908750 [MHC2], 106924266 [MHC2], 106924267 [MHC2], 106928115 [MHC2], 106928117 [MHC2], 106929179 [MHC2], 106929180 [MHC2], 106929181 [MHC2], 106929183 [MHC2], 106933496 [MHC2], 106933497 [MHC2])
- srpk1b/srpk1a -> srsf1 group (srsf1, srsf1b, srsf2a, srsf3a, srsf3b, srsf4, srsf6, srsf5a, srsf5b, srsf7b, srsf7a, srsf9) (phosphorylation)
- srsf1 group -/- nxf1a
- pik3cd group (pik3cd, pik3ca, pik3cb, pik3r2, pik3r3b, pik3r1, 106906548 [PIK3CA_B_D], 106920607 [PIK3CA_B_D], 106907915 [PIK3R1_2_3], 106919021 [PIK3R1_2_3], 106928883 [PIK3R1_2_3]) -> Phosphatidylinositol-3,4,5-trisphosphate
- Phosphatidylinositol-3,4,5-trisphosphate -> akt1 group (akt1, akt3a, akt2, akt3b)
- akt1 group -| the complex of tsc1b/tsc1a + tsc2
- the complex of tsc1b/tsc1a + tsc2 -| rheb/rhebl1
- rheb/rhebl1 -> mtor
- mtor -| 106922651 [EIF4EBP1]/106930400 [EIF4EBP1]
- cd40lg/faslg -> fas
- fas -> fadd
- fadd -> casp8 group (casp8, casp10, 106924079 [CASP8], 106934087 [CASP8])
- casp8 group -> casp3a/106931037 [CASP3]
- tnfa -> tnfrsf1a/106921698 [TNFRSF1A]
- tnfrsf1a/106921698 [TNFRSF1A] -> tradd (indirect effect)
- tradd -> fadd
- 106910517 [BAX]/106925142 [BAX]/106925143 [BAX] -> 106907627 [CYC] group (106907627 [CYC], 106910161 [CYC], 106923569 [CYC], 106923581 [CYC])
- 106907627 [CYC] group -> casp9
- casp9 -> casp3a/106931037 [CASP3]
- badb -| bcl2b; bcl2l1
- apaf1 -> casp9

## Genes
- tap1 (106903295): antigen peptide transporter 1 [K05653; EC 7.4.2.14]
- 106903618: MHC class II antigen [K06752]
- 106903619: MHC class II antigen [K06752]
- c5 (106904240): complement C5 isoform X1 [K03994]
- tab2 (106904317): TGF-beta-activated kinase 1 and MAP3K7-binding protein 2 isoform X1 [K04404]
- nfkbiaa (106904394): NF-kappa-B inhibitor alpha-like [K04734]
- card9 (106904534): caspase recruitment domain-containing protein 9 [K12794]
- 106904584: interferon receptor 2 [K05131]
- 106904588: interferon receptor 2 [K05131]
- rheb (106904726): Ras homolog enriched in brain [K07208]
- srsf9 (106904784): serine/arginine-rich splicing factor 9 [K21123]
- itga5 (106904966): integrin alpha-5 [K06484]
- casp9 (106905173): caspase-9 [K04399; EC 3.4.22.62]
- hcfc1a (106905590): host cell factor 1 [K14966]
- bcl2l1 (106905594): bcl-2-like protein 1 [K04570]
- irf7 (106905741): interferon regulatory factor 7 isoform X1 [K09447]
- casp3a (106906082): caspase-3-like [K02187; EC 3.4.22.56]
- irf3 (106906108): interferon regulatory factor 3-like isoform X1 [K05411]
- rhebl1 (106906312): GTPase RhebL1 [K07208]
- tsc1b (106906339): tuberous sclerosis 1 [K07206]
- 106906548: phosphatidylinositol 4,5-bisphosphate 3-kinase catalytic subunit alpha isoform-like [K00922; EC 2.7.1.153]
- ppp1cb (106906595): serine/threonine-protein phosphatase PP1-beta catalytic subunit [K06269; EC 3.1.3.16]
- alyref (106906819): THO complex subunit 4 [K12881]
- syk (106906888): tyrosine-protein kinase SYK [K05855; EC 2.7.10.2]
- il12ba (106906948): interleukin 12B [K05425]
- traf6 (106907132): TNF receptor-associated factor 6 [K03175; EC 2.3.2.27]
- cd74a (106907216): HLA class II histocompatibility antigen gamma chain [K06505]
- fas (106907379): tumor necrosis factor receptor superfamily member 22-like isoform X1 [K04390]
- 106907457: serine/threonine-protein phosphatase PP1-beta catalytic subunit [K06269; EC 3.1.3.16]
- rela (106907458): transcription factor p65-like [K04735]
- itgb3b (106907592): integrin beta-3 [K06493]
- 106907627: cytochrome c [K08738]
- 106907676: signal transducer and activator of transcription 1-like isoform X1 [K11220]
- 106907688: interleukin 1 beta [K04519]
- 106907697: interferon regulatory factor 3-like [K05411]
- ikbkg (106907785): NF-kappa-B essential modulator isoform X1 [K07210]
- 106907915: phosphoinositide-3-kinase regulatory subunit alpha/beta/delta [K02649]
- pik3r2 (106908122): phosphoinositide-3-kinase regulatory subunit alpha/beta/delta [K02649]
- tap2a (106908352): antigen peptide transporter 2-like [K05654; EC 7.4.2.14]
- srsf4 (106908377): serine/arginine-rich splicing factor 4/5/6 [K12893]
- tnfa (106908735): tumor necrosis factor superfamily, member 2 [K03156]
- 106908749: MHC class II antigen [K06752]
- 106908750: MHC class II antigen [K06752]
- b2m (106908755): beta-2-microglobulin [K08055]
- ptpn11a (106908907): tyrosine-protein phosphatase non-receptor type 11 isoform X1 [K07293; EC 3.1.3.48]
- hcfc2 (106908943): host cell factor 2 [K27390]
- srsf1 (106908953): serine/arginine-rich splicing factor 1 [K12890]
- il12a (106909014): interleukin 12A [K05406]
- 106909108: poliovirus receptor-like isoform X1 [K06081]
- 106909533: MHC class I antigen [K06751]
- 106909628: signal transducer and activator of transcription 1-alpha/beta-like [K11221]
- ifih1 (106909697): interferon-induced helicase C domain-containing protein 1 [K12647; EC 5.6.2.6]
- irak1 (106909765): interleukin-1 receptor-associated kinase 1 isoform X1 [K04730; EC 2.7.11.1]
- irak4 (106909806): interleukin-1 receptor-associated kinase 4-like [K04733; EC 2.7.11.1]
- stat1a (106909973): signal transducer and activator of transcription 1-alpha/beta isoform X1 [K11220]
- sting1 (106910062): stimulator of interferon genes protein [K12654]
- 106910161: cytochrome c [K08738]
- pik3r3b (106910271): phosphoinositide-3-kinase regulatory subunit alpha/beta/delta [K02649]
- 106910306: tumor necrosis factor receptor superfamily member 14-like [K05152]
- 106910517: apoptosis regulator BAX [K02159]
- tsc1a (106910681): tuberous sclerosis 1 [K07206]
- hcfc1b (106910902): host cell factor 1-like isoform X1 [K14966]
- daxx (106911031): death-associated protein 6 [K02308]
- 106911032: TAP binding protein (tapasin) [K08058]
- 106911450: MHC class I antigen [K06751]
- 106911451: MHC class I antigen [K06751]
- 106911452: MHC class I antigen [K06751]
- cgasa (106911808): cyclic GMP-AMP synthase-like isoform X1 [K17834; EC 2.7.7.86]
- 106911935: complement component 3 [K03990]
- srsf7b (106911951): serine/arginine-rich splicing factor 7 isoform X1 [K12896]
- 106912044: MHC class I antigen [K06751]
- 106912079: MHC class I antigen [K06751]
- fadd (106912590): FAS-associated death domain protein isoform X1 [K02373]
- 106912684: MHC class I antigen [K06751]
- 106913258: MHC class I antigen [K06751]
- 106913259: MHC class I antigen [K06751]
- 106913360: tumor necrosis factor receptor superfamily member 5-like [K05152]
- akt1 (106913936): RAC-alpha serine/threonine-protein kinase [K04456; EC 2.7.11.1]
- tradd (106913976): tumor necrosis factor receptor type 1-associated DEATH domain protein [K03171]
- calr3b (106914778): calreticulin [K08057]
- srsf3a (106914909): serine/arginine-rich splicing factor 3 [K12892]
- 106915153: inhibitor of nuclear factor kappa-B kinase subunit alpha-like [K04467; EC 2.7.11.10]
- nectin1b (106915255): nectin-1 isoform X1 [K06081]
- jak2a (106915593): tyrosine-protein kinase JAK2 [K04447; EC 2.7.10.2]
- tyk2 (106915669): non-receptor tyrosine-protein kinase TYK2 [K11219; EC 2.7.10.2]
- tap2t (106915984): antigen peptide transporter 2-like isoform X1 [K05654; EC 7.4.2.14]
- 106915993: inhibitor of nuclear factor kappa-B kinase subunit alpha-like [K04467; EC 2.7.11.10]
- 106916137: protein disulfide-isomerase A3-like [K08056; EC 5.3.4.1]
- cd40lg (106916375): tumor necrosis factor ligand superfamily member 6-like [K04389]
- ticam1 (106916462): toll-like receptor adapter molecule 1 [K05842]
- 106916463: toll-like receptor adapter molecule 1 [K05842]
- badb (106916906): bcl2-associated agonist of cell death isoform X1 [K02158]
- 106917048: TNF receptor-associated factor 2-like [K03173; EC 2.3.2.27]
- pik3r1 (106917051): phosphoinositide-3-kinase regulatory subunit alpha/beta/delta [K02649]
- tbk1 (106917087): serine/threonine-protein kinase TBK1 [K05410; EC 2.7.11.10]
- pik3cd (106917126): phosphatidylinositol 4,5-bisphosphate 3-kinase catalytic subunit delta isoform isoform X1 [K00922; EC 2.7.1.153]
- il12bb (106917165): interleukin 12B [K05425]
- srpk1b (106917394): SRSF protein kinase 1-like isoform X1 [K15409; EC 2.7.11.1]
- traf2b (106917430): TNF receptor-associated factor 2 isoform X1 [K03173; EC 2.3.2.27]
- tsc2 (106917577): tuberin isoform X1 [K07207]
- 106917864: nectin-2-like isoform X1 [K06531]
- pou2f2b (106917869): POU domain, class 2, transcription factor 2 isoform X1 [K09364]
- 106919021: phosphoinositide-3-kinase regulatory subunit alpha/beta/delta [K02649]
- tp53 (106919132): cellular tumor antigen p53 [K04451]
- apaf1 (106919213): apoptotic protease-activating factor 1 isoform X1 [K02084]
- mavs (106919345): mitochondrial antiviral-signaling protein [K12648]
- 106919504: MHC class I antigen [K06751]
- bcl2b (106919799): apoptosis regulator Bcl-2 isoform X1 [K02161]
- eif2b2 (106920012): translation initiation factor eIF-2B subunit beta [K03754]
- eif2b4 (106920022): translation initiation factor eIF-2B subunit delta isoform X1 [K03680]
- socs3a (106920078): suppressor of cytokine signaling 3 [K04696]
- srsf6 (106920168): serine/arginine-rich splicing factor 6 isoform X1 [K12893]
- tlr18 (106920377): toll-like receptor 2 type-2 isoform X1 [K10159]
- tnfb (106920386): lymphotoxin alpha (TNF superfamily, member 1) [K05468]
- 106920607: phosphatidylinositol 4,5-bisphosphate 3-kinase catalytic subunit alpha isoform [K00922; EC 2.7.1.153]
- faslg (106920845): tumor necrosis factor ligand superfamily member 6-like [K04389]
- myd88 (106921037): myeloid differentiation primary response protein MyD88 [K04729]
- srsf1b (106921186): serine/arginine-rich splicing factor 1 [K12890]
- jak1 (106921188): tyrosine-protein kinase JAK1 [K11217; EC 2.7.10.2]
- birc2 (106921217): baculoviral IAP repeat-containing protein 2 isoform X1 [K16060]
- nectin1a (106921305): nectin-1-like [K06081]
- tnfrsf1a (106921375): tumor necrosis factor receptor superfamily member 1A [K03158]
- tapbpl (106921379): tapasin-related protein [K28445]
- 106921383: interferon alpha [K05414]
- 106921384: interferon alpha [K05414]
- 106921385: interferon alpha [K05414]
- 106921387: interferon alpha [K05414]
- 106921388: interferon alpha [K05414]
- 106921645: mitogen-activated protein kinase kinase kinase 7-like isoform X1 [K04427; EC 2.7.11.25]
- 106921698: tumor necrosis factor receptor superfamily member 10B-like [K03158]
- ikbkb (106921755): inhibitor of nuclear factor kappa-B kinase subunit beta [K07209; EC 2.7.11.10]
- 106921808: aly\/REF export factor 2-like [K12881]
- 106922023: complement component 3 [K03990]
- 106922024: tumor necrosis factor ligand superfamily member 6-like isoform X1 [K05477]
- 106922060: complement component 3 [K03990]
- 106922061: complement component 3 [K03990]
- 106922062: complement component 3 [K03990]
- 106922651: eukaryotic translation initiation factor 4E-binding protein 3-like [K07205]
- nfkb1 (106922882): LOW QUALITY PROTEIN: nuclear factor NF-kappa-B p105 subunit [K02580]
- nfkbiab (106922947): NF-kappa-B inhibitor alpha [K04734]
- 106923428: cyclic GMP-AMP synthase-like [K17834; EC 2.7.7.86]
- 106923569: cytochrome c [K08738]
- 106923581: cytochrome c [K08738]
- cfp (106923598): properdin [K15412]
- tab1 (106923896): TGF-beta-activated kinase 1 and MAP3K7-binding protein 1 isoform X1 [K04403]
- casp8 (106924075): caspase-8-like [K04398; EC 3.4.22.61]
- 106924079: caspase-8-like isoform X1 [K04398; EC 3.4.22.61]
- 106924266: MHC class II antigen [K06752]
- 106924267: MHC class II antigen [K06752]
- tlr2 (106924268): toll-like receptor 2 isoform X1 [K10159]
- stat2 (106924395): signal transducer and activator of transcription 1-alpha/beta-like [K11221]
- 106924493: tumor necrosis factor receptor superfamily member 5-like [K05152]
- 106924494: tumor necrosis factor receptor superfamily member 26-like [K05152]
- ppp1cab (106924700): serine/threonine-protein phosphatase alpha-2 isoform-like [K06269; EC 3.1.3.16]
- srsf5a (106924736): serine/arginine-rich splicing factor 5 [K12893]
- 106925041: integrin alpha-5-like [K06484]
- 106925142: apoptosis regulator BAX [K02159]
- 106925143: apoptosis regulator BAX [K02159]
- pou2f1b (106925185): POU domain, class 2, transcription factor 1 isoform X1 [K09364]
- 106925204: interferon alpha [K05414]
- eif2b1 (106925262): translation initiation factor eIF-2B subunit alpha isoform X1 [K03239]
- 106925686: interleukin 12A [K05406]
- eif2b3 (106925693): translation initiation factor eIF-2B subunit gamma [K03241]
- pou2f2a (106926303): POU domain, class 2, transcription factor 2-like isoform X1 [K09364]
- casp10 (106926427): caspase-8-like isoform X1 [K04398; EC 3.4.22.61]
- il12b2 (106926612): interleukin 12B [K05425]
- eif2s1b (106926837): eukaryotic translation initiation factor 2 subunit 1 [K03237]
- eif2b5 (106926962): translation initiation factor eIF-2B subunit epsilon [K03240]
- tnfsf14a (106927015): tumor necrosis factor ligand superfamily member 14-like [K05477]
- socs3b (106927467): suppressor of cytokine signaling 3-like [K04696]
- srsf2a (106927474): serine/arginine-rich splicing factor 2 isoform X1 [K12891]
- akt3a (106927524): RAC-gamma serine/threonine-protein kinase [K04456; EC 2.7.11.1]
- src (106927666): proto-oncogene tyrosine-protein kinase Src-like isoform X1 [K05704; EC 2.7.10.2]
- 106927715: integrin beta-3-like [K06493]
- pdia3 (106927941): LOW QUALITY PROTEIN: protein disulfide-isomerase A3 [K08056; EC 5.3.4.1]
- 106928115: MHC class II antigen [K06752]
- 106928117: MHC class II antigen [K06752]
- srsf3b (106928187): serine/arginine-rich splicing factor 3 [K12892]
- 106928488: complement component 3 [K03990]
- 106928883: phosphoinositide-3-kinase regulatory subunit alpha/beta/delta [K02649]
- pik3ca (106928990): phosphatidylinositol 4,5-bisphosphate 3-kinase catalytic subunit alpha isoform-like [K00922; EC 2.7.1.153]
- src (106929012): proto-oncogene tyrosine-protein kinase Src isoform X1 [K05704; EC 2.7.10.2]
- 106929179: MHC class II antigen [K06752]
- 106929180: MHC class II antigen [K06752]
- 106929181: MHC class II antigen [K06752]
- 106929183: MHC class II antigen [K06752]
- rheb (106929365): GTP-binding protein Rheb [K07208]
- srsf5b (106929406): serine/arginine-rich splicing factor 4/5/6 [K12893]
- ifngr1 (106929594): uncharacterized protein LOC106929594 [K05132]
- 106929973: MHC class I antigen [K06751]
- 106929982: MHC class I antigen [K06751]
- nxf1a (106930107): nuclear RNA export factor 1 isoform X1 [K14284]
- ifngr1l (106930126): interferon gamma receptor 1-like [K05132]
- srsf7a (106930372): serine/arginine-rich splicing factor 7 [K12896]
- 106930400: eukaryotic translation initiation factor 4E-binding protein 1-like [K07205]
- 106930528: TNF receptor-associated factor 2-like isoform X1 [K03173; EC 2.3.2.27]
- pik3cb (106930552): phosphatidylinositol 4,5-bisphosphate 3-kinase catalytic subunit beta isoform [K00922; EC 2.7.1.153]
- 106931037: caspase-3-like [K02187; EC 3.4.22.56]
- srpk1a (106931366): SRSF protein kinase 1-like isoform X1 [K15409; EC 2.7.11.1]
- ppp1cc (106931439): serine/threonine-protein phosphatase PP1-gamma catalytic subunit [K06269; EC 3.1.3.16]
- 106931920: serine/threonine-protein phosphatase PP1-gamma catalytic subunit B-like [K06269; EC 3.1.3.16]
- 106931933: beta-2-microglobulin [K08055]
- tlr3 (106931968): toll-like receptor 3 [K05401]
- akt2 (106932106): RAC-beta serine/threonine-protein kinase [K04456; EC 2.7.11.1]
- 106932226: calreticulin [K08057]
- ppp1caa (106932448): serine/threonine-protein phosphatase alpha-2 isoform-like [K06269; EC 3.1.3.16]
- 106932483: tumor necrosis factor ligand superfamily member 14-like [K05477]
- ptpn11b (106932994): tyrosine-protein phosphatase non-receptor type 11-like [K07293; EC 3.1.3.48]
- pou2f3 (106933422): POU domain, class 2, transcription factor 3 isoform X1 [K09364]
- 106933429: eukaryotic translation initiation factor 2-alpha kinase 3-like [K16195; EC 2.7.11.1]
- 106933496: MHC class II antigen [K06752]
- 106933497: MHC class II antigen [K06752]
- traf3 (106933555): TNF receptor-associated factor 3 isoform X1 [K03174]
- akt3b (106933633): RAC-gamma serine/threonine-protein kinase-like isoform X1 [K04456; EC 2.7.11.1]
- bcl2l1 (106933640): LOW QUALITY PROTEIN: bcl-2-like protein 1 [K04570]
- irak4 (106933748): interleukin-1 receptor-associated kinase 4 [K04733; EC 2.7.11.1]
- jak2b (106933859): tyrosine-protein kinase JAK2-like [K04447; EC 2.7.10.2]
- irf9 (106933879): interferon regulatory factor 9 [K04693]
- ikbke (106933981): inhibitor of nuclear factor kappa-B kinase subunit epsilon [K07211; EC 2.7.11.10]
- 106934087: uncharacterized protein LOC106934087 [K04398; EC 3.4.22.61]
- mtor (106934105): serine/threonine-protein kinase mTOR isoform X1 [K07203; EC 2.7.11.1]
- 106934274: MHC class I antigen [K06751]

## Compounds on the reference map, across all species
Phosphatidylinositol-3,4,5-trisphosphate; Cyclic GMP-AMP; 2-5A

The pathway described above: Herpes simplex virus 1 infection - Poecilia mexicana (shortfin molly)
KEGG pathway pmei05168
Class: Human Diseases > Infectious disease: viral

Herpes simplex virus 1(HSV-1) is a common human pathogen, which initially infects orofacial mucosal surfaces. The virus replicates in epithelial cells at these sites, causing clinically overt disease characterized by vesicular lesions. HSV-1 then penetrates to the nervous system and establishes latency in sensory neurons. Throughout the lifetime of the host, HSV-1 may reactivate from its latent state and reinitiate a lytic infection cycle. HSV-1 has developed various mechanisms to escape its host innate immune responses and increased its capacity to replicate and to persist. ICP34.5, ICP0, ICP27, Us11 and Vhs (UL41) are the proteins involved in viral interference.

## Diseases
- Herpes simplex virus infection (H00365)

## Related pathways
- Spliceosome; Proteasome; p53 signaling pathway; Apoptosis; Toll-like receptor signaling pathway; RIG-I-like receptor signaling pathway
